Pectin degradation in Microbacterium hatanonis

Class: Glycan metabolism. Proteins placed by automatic annotation (unreviewed entries).

Sub-pathway: 2-dehydro-3-deoxy-D-gluconate from pectin
Step 4 of 5: 5-dehydro-4-deoxy-D-glucuronate isomerase (EC 5.3.1.17). Genes: kduI (FVP77_12660, A0A5C8HUG8)
  5-dehydro-4-deoxy-D-glucuronate = 3-deoxy-D-glycero-2,5-hexodiulosonate [RHEA:23896]
